Organism: Nitrosomonas supralitoralis. Proteins placed by automatic annotation (unreviewed entries).

Sub-pathway: UDP-N-acetyl-alpha-D-glucosamine from N-acetyl-alpha-D-glucosamine 1-phosphate
Step 1 of 1: UDP-N-acetylglucosamine diphosphorylase (EC 2.7.7.23); glucosamine-1-phosphate N-acetyltransferase (EC 2.3.1.157). Genes: glmU (C7H79_01325, A0A2P7NYZ9)
  N-acetyl-alpha-D-glucosamine 1-phosphate + UTP + H(+) = UDP-N-acetyl-alpha-D-glucosamine + diphosphate [RHEA:13509]
  alpha-D-glucosamine 1-phosphate + acetyl-CoA = N-acetyl-alpha-D-glucosamine 1-phosphate + CoA + H(+) [RHEA:13725]

Pathway: UDP-N-acetyl-alpha-D-glucosamine biosynthesis (nucleotide-sugar biosynthesis) in Nitrosomonas supralitoralis.
